Organism: Prunus avium
Source: SweetcherryCyc enzyme list, placed on PMN pathways by enzyme name (computationally predicted pathway/genome database)

Steps:
1. ATP + L-methionine + H2O => S-adenosyl-L-methionine + phosphate + diphosphate (EC 2.5.1.6)
   enzyme: methionine adenosyltransferase, encoded by PAV_SC0006575.1_G040.1.MK, PAV_SC0000065.1_G020.1.MK, PAV_SC0001938.1_G180.1.MK, PAV_SC0000491.1_G770.1.MK

Genes (4): PAV_SC0006575.1_G040.1.MK, PAV_SC0000065.1_G020.1.MK, PAV_SC0001938.1_G180.1.MK, PAV_SC0000491.1_G770.1.MK

Pathway name: S-adenosyl-L-methionine biosynthesis

Identifier: SAM-PWY
Synonyms: S-adenosylmethionine biosynthesis
Pathway class: S-adenosyl-L-methionine Biosynthesis
Part of: L-methionine salvage cycle I (bacteria and plants); L-methionine salvage cycle II (plants)
Linked pathways: L-methionine -> L-methionine biosynthesis I
Evidence in the reference record: experimental

Summary (from the reference record of this pathway):
The biosynthesis of S-adenosylmethionine (SAM), an important methyl donor, is from methionine. The condensation of methionine and ATP results in a positively charged and thus active sulfonium ion in SAM, and consequently the bounded methyl group can be easily transferred to methyl acceptors.
